KEGG_NUCLEOBASE:CATION_SYMPORTER-1,_NCS1_FAMILY
Populus trichocarpa, PlantGSEA

nucleobase:cation symporter-1, NCS1 family

Genes (1):
- Potri.006G119500
